Urea degradation in Rhodobacter maris

Class: Nitrogen metabolism. Proteins placed by automatic annotation (unreviewed entries).

Sub-pathway: CO(2) and NH(3) from urea (urease route)
Step 1 of 1: urease (EC 3.5.1.5). Genes: ureA (SAMN05877831_10448, A0A285SB75), ureB (SAMN05877831_10447, A0A285SBJ7), ureC (SAMN05877831_10446, A0A285SGP3)
  urea + 2 H2O + H(+) = hydrogencarbonate + 2 NH4(+) [RHEA:20557]
